Organism: Marinobacter psychrophilus. Proteins placed by automatic annotation (unreviewed entries).

Member: cytochrome-c oxidase (EC 7.1.1.9). Genes: ABA45_11260 (A0A0H4I1T4), ABA45_00295 (A0A0H4I4Y8)
  4 Fe(II)-[cytochrome c] + O2 + 8 H(+)(in) = 4 Fe(III)-[cytochrome c] + 2 H2O + 4 H(+)(out) [RHEA:11436]
Other members. Genes: ABA45_11275 (A0A0H4ID30)

Pathway: oxidative phosphorylation (energy metabolism) in Marinobacter psychrophilus.
